Organism: Zapornia atra. Proteins placed by automatic annotation (unreviewed entries).

Sub-pathway: 5-aminolevulinate from glycine
Step 1 of 1: 5-aminolevulinate synthase (EC 2.3.1.37). Genes: Alas1 (ZAPATR_R01967, A0A7L3FG47)
  succinyl-CoA + glycine + H(+) = 5-aminolevulinate + CO2 + CoA [RHEA:12921]

Sub-pathway: coproporphyrinogen-III from 5-aminolevulinate
Step 1 of 4: porphobilinogen synthase (EC 4.2.1.24). Genes: Alad (ZAPATR_R05993, A0A7L3FGT0)
  2 5-aminolevulinate = porphobilinogen + 2 H2O + H(+) [RHEA:24064]
Step 2 of 4: hydroxymethylbilane synthase (EC 2.5.1.61). Genes: Hmbs (ZAPATR_R11618, A0A7L3FTI9)
  4 porphobilinogen + H2O = hydroxymethylbilane + 4 NH4(+) [RHEA:13185]
Step 3 of 4: uroporphyrinogen-III synthase (EC 4.2.1.75). Genes: Uros (ZAPATR_R02727, A0A7L3FLG0)
  hydroxymethylbilane = uroporphyrinogen III + H2O [RHEA:18965]
Step 4 of 4: uroporphyrinogen decarboxylase (EC 4.1.1.37). Genes: Urod (ZAPATR_R12372, A0A7L3F787)
  uroporphyrinogen III + 4 H(+) = coproporphyrinogen III + 4 CO2 [RHEA:19865]
  uroporphyrinogen I + 4 H(+) = coproporphyrinogen I + 4 CO2 [RHEA:31239]

Sub-pathway: protoporphyrinogen-IX from coproporphyrinogen-III (O2 route)
Step 1 of 1: coproporphyrinogen oxidase (EC 1.3.3.3). Genes: Cpox (ZAPATR_R01078, A0A7L3FLK1)
  coproporphyrinogen III + O2 + 2 H(+) = protoporphyrinogen IX + 2 CO2 + 2 H2O [RHEA:18257]

Pathway: protoporphyrin-IX biosynthesis (porphyrin-containing compound metabolism) in Zapornia atra.
